Malonyl-CoA biosynthesis in Tenacibaculum skagerrakense

Class: Lipid metabolism. Proteins placed by automatic annotation (unreviewed entries).

Sub-pathway: malonyl-CoA from acetyl-CoA
Step 1 of 1: biotin carboxylase (EC 6.3.4.14). Genes: EV195_10418 (A0A4R2NU44)
  N(6)-biotinyl-L-lysyl-[protein] + hydrogencarbonate + ATP = N(6)-carboxybiotinyl-L-lysyl-[protein] + ADP + phosphate + H(+) [RHEA:13501]
Step 1 of 1: acetyl-CoA carboxytransferase (EC 2.1.3.15). Genes: accA (EV195_1197, A0A4R2NK10), accD (EV195_101545, A0A4R2P136)
  N(6)-carboxybiotinyl-L-lysyl-[protein] + acetyl-CoA = N(6)-biotinyl-L-lysyl-[protein] + malonyl-CoA [RHEA:54728]
